Exchange and demand reactions in unclassified Lachnospiraceae (metagenomic species pangenome msp_0514)
Subsystem of Gut microbiome atlas model msp_0514, a genome-scale metabolic model of unclassified Lachnospiraceae (metagenomic species pangenome msp_0514). It holds 139 reactions.

Boundary reactions, boundary, both ways: Cl-; Cu2+; Mg; Ca2+; H2O; H2; Fe2+; fe3; L-Alanine; L-Arginine; L-Asparagine; L-Aspartate; L-Cysteine; L-Glutamate; L-Glutamine; L-Histidine; L-Isoleucine; L-Leucine; L-Lysine; L-Methionine; L-Phenylalanine; L-Threonine; L-Tryptophan; L-Tyrosine; L-Valine; Glycine; L-Proline; Mn2+; Co2+; Folate; H+; Zn2+; L-Serine.

Boundary reactions, boundary, closed by default: Sulfate; O2; H2S; Amylotriose; BIOT; Cytidine; Cytosine; D-Alanine; Deoxyguanosine; Deoxyinosine; Deoxyuridine; D-Serine; Glycerol; GSH; Guanine; Homocysteine; L-Inositol; Ornithine; PPi; XAN; 5'-Deoxyadenosine; Calomide; Cbl; Citrate; Cys-Gly; Glycolaldehyde; Maltohexaose; Methanol; N-Acetyl-D-glucosamine; PM; Putrescine; Sorbitol; Spermidine; Taurine; Thiamin; TRHL; Adenine; Nicotinamide; 4-Hydroxybenzoate; D-Glutamate; N-Acetyl-D-mannosamine; Siroheme; Menaquinone 7; 2-Demethylmenaquinone 8; Menaquinone 8; Ubiquinone-8; ABEE; Neu5Ac; Nicotinamide ribonucleotide; 1,2-Diacyl-sn-glycerol dioctadecanoyl; L-Fucose; Arabinan; Linolenate; Amylose; Linoleate; Melitose; H2O2; NO; Sulfite.

Boundary reactions, boundary, leaves the system: NH3; Biomass; Butyrate; D-Lactate; Ethanol; Formate; L-Lactate; Propionate; CO2; Acetate; Succinate; (S,S)-2,3-Butanediol; Acetaldehyde; Choline; Acetoacetate; Formaldehyde; Fumarate; indol; Isovaleric acid.

Boundary reactions, boundary, enters the system: Nitrite; Phosphate; D-Glucose; Adenosine; AMP; Deoxyadenosine; Deoxycytidine; D-Ribose; Heme; HYXN; Inosine; LACT; L-Arabinose; Maltose; Niacin; Pyridoxal; Riboflavin; Sucrose; Thymidine; Thyminose; Uracil; Uridine; PAN; D-Fructose; D-Mannose; beta D-Galactose; Starch; Melibiose.